Biosynthesis of D-series resolvins

Organism: Danio rerio
Source: Reactome R-DRE-9018676; GO: long-chain fatty acid biosynthetic process (GO:0042759)

Inferred computationally, by protein orthology, from the curated human pathway; names of forms and residue numbers follow that pathway's proteins.

Evidence (PubMed): 20708099, 25359497

Part of: Biosynthesis of DHA-derived SPMs

Steps in order:

1. ALOX5 oxidises 17(S)-HDHA to 7(S)-Hp-17(S)-HDHA
Equation: 17(S)-HDHA + O2 -> 7(S)-Hp-17(S)-HDHA
Location: cytosol
Enzyme or catalyst: ALOX5 (alox5a)(1-674), oxidoreductase activity, acting on single donors with incorporation of molecular oxygen (EC 1.13)
Where:
  7(S)-Hp-17(S)-HDHA = 7(S)-hydroperoxy-17(S)-hydroxydocosahexaenoic acid
Evidence (PubMed): 12391014
Leads to: step 2

2. ALOX5 dehydrogenates 7(S)-Hp-17(S)-HDHA to 7S(8)-epoxy-17S-HDHA
Equation: 7(S)-Hp-17(S)-HDHA + NADP+ -> 7S(8)-epoxy-17(S)-HDHA + NADPH
Location: cytosol
Enzyme or catalyst: ALOX5 (alox5a)(1-674), oxidoreductase activity, acting on single donors with incorporation of molecular oxygen (EC 1.13)
Where:
  7S(8)-epoxy-17(S)-HDHA = 7S(8)-epoxy-17(S)-hydroxydocosahexaenoic acid
Evidence (PubMed): 6322165, 12391014
Leads to: step 3

3. LTA4H:Zn2+ hydrolyses 7S(8)-epoxy-17(S)-HDHA to RvD1 or RvD2
Equation: 7S(8)-epoxy-17(S)-HDHA + H2O -> RvD1, RvD2
Location: cytosol
Enzyme or catalyst: LTA4H:Zn2+, epoxide hydrolase activity (EC 3.3.2.10)
Where:
  RvD1, RvD2 = any of RvD1, RvD2
  RvD1 = resolvin D1(1-)
  RvD2 = resolvin D2(1-)
  LTA4H:Zn2+ = complex of Zn2+, LTA4H
Evidence (PubMed): 2995393, 17244615, 18437155, 12391014, 19865173
Leads to: step 4

4. NAD(+) + resolvin D1 => 8-oxoresolvin D1 + H(+) + NADH
Equation: NAD + RvD1 -> NADH + 17(S)-oxo-RvD1, 8-oxo-17(S)-RvD1 + H+
Location: cytosol
Enzyme or catalyst: HPGD dimer, 15-hydroxyprostaglandin dehydrogenase (NAD+) activity (EC 1.1.1.141)
Where:
  17(S)-oxo-RvD1, 8-oxo-17(S)-RvD1 = any of 17(S)-oxo-RvD1, 8-oxo-17(S)-RvD1
  17(S)-oxo-RvD1 = 17-oxoresolvin D1(1-)
  8-oxo-17(S)-RvD1 = 8-oxoresolvin D1(1-)
  HPGD dimer = complex of 2 HPGD
Evidence (PubMed): 17244615

5. ALOX5 oxidises 17(S)-HDHA to 4(S)-Hp-17(S)-HDHA
Equation: 17(S)-HDHA + O2 -> 4(S)-Hp-17(S)-HDHA
Location: cytosol
Enzyme or catalyst: ALOX5 (alox5a)(1-674), oxidoreductase activity, acting on single donors with incorporation of molecular oxygen (EC 1.13)
Where:
  4(S)-Hp-17(S)-HDHA = 4(S)-hydroperoxy-17(S)-hydroxydocosahexaenoic acid
Evidence (PubMed): 12391014
Leads to: step 6

6. ALOX5 dehydrogenates 4(S)-Hp-17(S)-HDHA to 4S(5)-epoxy-17(S)-HDHA
Equation: NADP+ + 4(S)-Hp-17(S)-HDHA -> NADPH + 4S(5)-epoxy-17(S)-HDHA
Location: cytosol
Enzyme or catalyst: ALOX5 (alox5a)(1-674), oxidoreductase activity, acting on single donors with incorporation of molecular oxygen (EC 1.13)
Where:
  4S(5)-epoxy-17(S)-HDHA = 4S(5)-epoxy-17(S)-hydroxydocosahexaenoic acid
Evidence (PubMed): 6322165, 12391014
Leads to: step 7

7. LTA4H:Zn2+ hydrolyses 4S(5)-epoxy-17(S)-HDHA to RvD3 or RvD4
Equation: 4S(5)-epoxy-17(S)-HDHA + H2O -> RvD3, RvD4
Location: cytosol
Enzyme or catalyst: LTA4H:Zn2+, epoxide hydrolase activity (EC 3.3.2.10)
Where:
  RvD3, RvD4 = any of RvD3, RvD4
  RvD3 = resolvin D3
  RvD4 = resolvin D4
Evidence (PubMed): 2995393, 28980694, 18437155, 26743932, 23438748

Participating genes (3): alox5a, hpgd, lta4h